Nucleotide metabolism > purines
Chenopodium quinoa, MapMan bin assignment (PLAZA 5.0)

Identifier: 6.1
Parent bin: Nucleotide metabolism
Child terms with annotated genes: Nucleotide metabolism > purines > ribonucleotide (RN) anabolism (24); Nucleotide metabolism > purines > GMP biosynthesis (12); Nucleotide metabolism > purines > salvage pathway (12); Nucleotide metabolism > purines > phosphotransfers (15); Nucleotide metabolism > purines > catabolism (25); Nucleotide metabolism > purines > extracellular ATP (17)

Nucleotide metabolism > purines > ribonucleotide (RN) anabolism (24):
LOC110703426, AUR62022320, AUR62009267, AUR62033001, LOC110717558, LOC110710148, LOC110683714, LOC110682811, LOC110707243, LOC110697828, LOC110687782, AUR62009268, LOC110683365, LOC110684002, AUR62015011, LOC110688355, LOC110712887, AUR62042439, AUR62027480, LOC110740009, AUR62034770, LOC110709704, AUR62010120, LOC110706659

Nucleotide metabolism > purines > GMP biosynthesis (12):
- AUR62005030
- AUR62012674
- AUR62021982
- AUR62023137
- AUR62026277
- AUR62030481
- AUR62032176
- LOC110705746 (GMP synthase [glutamine-hydrolyzing]-like)
- LOC110713565 (AMP deaminase-like)
- LOC110726097 (inosine-5'-monophosphate dehydrogenase 2-like)
- LOC110733927 (AMP deaminase-like)
- LOC110734420 (inosine-5'-monophosphate dehydrogenase 1-like)

Nucleotide metabolism > purines > salvage pathway (12):
- AUR62021175
- LOC110706239 (adenosine kinase 2-like)
- AUR62031533
- AUR62039942
- AUR62037435
- AUR62038796
- AUR62007486
- LOC110704175 (hypoxanthine-guanine phosphoribosyltransferase-like)
- AUR62012411
- AUR62041749
- AUR62026618
- AUR62038797

Nucleotide metabolism > purines > phosphotransfers (15):
- LOC110707253 (guanylate kinase 2-like)
- AUR62041614
- AUR62023533
- AUR62025914
- AUR62011265
- AUR62004586
- AUR62041780
- AUR62043763
- AUR62030040
- AUR62041441
- LOC110706075 (probable adenylate kinase 6, chloroplastic)
- AUR62040517
- AUR62029641
- AUR62002624
- AUR62024414

Nucleotide metabolism > purines > catabolism (25):
LOC110717654, AUR62004995, AUR62028562, LOC110720438, LOC110693605, LOC110729333, AUR62007167, LOC110706353, LOC110737049, LOC110712916, LOC110736203, AUR62019282, LOC110689320, AUR62043706, AUR62000972, AUR62034169, AUR62004994, LOC110724435, AUR62019284, AUR62040483, LOC110703729, LOC110721609, LOC110723244, AUR62018839, LOC110706896

Nucleotide metabolism > purines > extracellular ATP (17):
LOC110712921, LOC110712568, AUR62028770, AUR62020177, LOC110687599, LOC110726820, AUR62012507, AUR62025734, LOC110737306, LOC110733269, AUR62012510, LOC110688218, LOC110681835, LOC110705427, LOC110687891, AUR62039127, AUR62014689
